Peptidoglycan biosynthesis in [Eubacterium] rectale (metagenomic species pangenome msp_0068)
Subsystem of Gut microbiome atlas model msp_0068, a genome-scale metabolic model of [Eubacterium] rectale (metagenomic species pangenome msp_0068). It holds 10 reactions.
The model file names no subsystems; reactions are grouped by the subsystem or pathway that their identifiers have in BiGG, VMH, KEGG or MetaCyc, so a group may be only a fragment of its pathway.

reaction | equation | compartment | EC | gene rule | PMID
UDP-N-acetylmuramoyl-L-alanyl-D-glutamyl-L-lysine:alanyl-D-alanine | ATP + Ala-Ala + UDP-N-acetylmuramoyl-L-alanyl-D-glutamyl-L-lysine => ADP + Phosphate + H+ + UDP-N-acetylmuramoyl-L-alanyl-D-glutamyl-L-lysyl-D-alanyl-D-alanine | cytosol | 6.3.2.10 | - | -
UDP-N-acetylmuramoyl-L-alanyl-D-glutamyl-L-lysine:alanyl-D-alanine | ATP + Ala-Ala + UDP-N-acetylmuramoyl-L-alanyl-gamma-D-glutamyl-L-lysine => ADP + Phosphate + H+ + UDPMurAc(oyl-L-Ala-D-gamma-Glu-L-Lys-D-Ala-D-Ala) | cytosol | 6.3.2.10 | - | -
UDPMurAc(oyl-L-Ala-D-gamma-Glu-L-Lys-D-Ala-D-Ala):undecaprenyl- | Undecaprenylphosphate + UDPMurAc(oyl-L-Ala-D-gamma-Glu-L-Lys-D-Ala-D-Ala) <=> UMP + MurAc(oyl-L-Ala-D-gamma-Glu-L-Lys-D-Ala-D-Ala)-diphospho- undecaprenol | cytosol | 2.7.8.13 | - | -
UDPMurAc(oyl-L-Ala-D-gamma-Glu-L-Lys-D-Ala-D-Ala):undecaprenyl- | Undecaprenylphosphate + UDP-N-acetylmuramoyl-L-alanyl-D-glutamyl-6-carboxy-L-lysyl-D-alanyl- D-alanine <=> UMP + Undecaprenyl-diphospho-N-acetylmuramoyl-L-alanyl-D-glutamyl-meso-2-6-diaminopimeloyl-D-alanyl-D-alanine | cytosol | 2.7.8.13 | - | -
UDP-N-acetylglucosamine-N-acetylmuramyl-(pentapeptide)pyrophosphoryl-undecaprenol N-acetylglucosamine transferase | UDP-N-acetylglucosamine + Undecaprenyl-diphospho-N-acetylmuramoyl-L-alanyl-D-glutamyl-meso-2-6-diaminopimeloyl-D-alanyl-D-alanine <=> UDP + Undecaprenyl-diphospho-N-acetylmuramoyl--N-acetylglucosamine-L-ala-D-glu-meso-2-6-diaminopimeloyl-D-ala-D-ala | cytosol | 2.4.1.227 | - | -
UDP-N-acetylglucosamine-N-acetylmuramyl-(pentapeptide)pyrophosphoryl-undecaprenol N-acetylglucosamine transferase | UDP-N-acetylglucosamine + MurAc(oyl-L-Ala-D-gamma-Glu-L-Lys-D-Ala-D-Ala)-diphospho- undecaprenol <=> UDP + Undecaprenyl-diphospho-N-acetylmuramoyl-(N-acetylglucosamine)-L-alanyl-gamma-D-glutamyl-L-lysyl-D-alanyl-D-alanine | cytosol | 2.4.1.227 | - | -
Undecaprenyl-diphospho-N-acetylmuramoyl-(N-acetylglucosamine)- | ATP + NH3 + Undecaprenyl-diphospho-N-acetylmuramoyl-(N-acetylglucosamine)-L-alanyl-gamma-D-glutamyl-L-lysyl-D-alanyl-D-alanine => ADP + Phosphate + H+ + Undecaprenyl-diphospho-N-acetylmuramoyl-(N-acetylglucosamine)-L-alanyl-D-isoglutaminyl-L-lysyl-D-alanyl-D-alanine | cytosol | 6.3.1.2 | - | -
L-alanyl-tRNA:undecaprenyl-diphospho-N-acetylmuramoyl-(N-acetylglucosamine)-L-alanyl-gamma-D-glutamyl-L-lysyl-D-alanyl-D-alanine N6-alanyltransferase | Undecaprenyl-diphospho-N-acetylmuramoyl-(N-acetylglucosamine)-L-alanyl-gamma-D-glutamyl-L-lysyl-D-alanyl-D-alanine + L-Alanyl-tRNA <=> tRNA(Ala) + Undecaprenyl-diphospho-N-acetylmuramoyl-(N-acetylglucosamine)-L-alanyl-gamma-D-glutamyl-L-lysyl-(L-alanyl)-D-alanyl-D-alanine | cytosol | 2.3.2.10 | - | -
ATP:undecaprenol phosphotransferase | ATP + Undecaprenol => ADP + Undecaprenylphosphate | cytosol | 2.7.1.66 | - | -
Undecaprenyl-diphosphate phosphohydrolase | H2O + Bactoprenyl diphosphate => Phosphate + H+ + Undecaprenylphosphate | cytosol | 3.6.1.27 | - | -